A KEGG organism pathway
Organism: Edaphobacter albus (Prokaryotes > Bacteria > Acidobacteriota > Edaphobacter)
Derived from the reference map by orthology, which does not show that the pathway is active here.

Reaction sequence 1:
Step 1: L-Aspartate => Iminoaspartate. L-Aspartate + Oxygen <=> Iminoaspartate + Hydrogen peroxide (R00481, EC 1.4.3.16). Catalysed by L-aspartate oxidase: nadB (H7846_07150).
Step 2: Iminoaspartate => Quinolinate. Quinolinate + 2 H2O + Orthophosphate <=> Iminoaspartate + Glycerone phosphate (R04292, EC 2.5.1.72). Catalysed by quinolinate synthase: nadA (H7846_07200).
Step 3: Quinolinate => Nicotinate D-ribonucleotide. Nicotinate D-ribonucleotide + Diphosphate + CO2 <=> Quinolinate + 5-Phospho-alpha-D-ribose 1-diphosphate (R03348, EC 2.4.2.19). Catalysed by nicotinate-nucleotide pyrophosphorylase (carboxylating): nadC (H7846_15845).
Step 4: Nicotinate D-ribonucleotide <=> Deamino-NAD+. ATP + Nicotinate D-ribonucleotide <=> Diphosphate + Deamino-NAD+ (R03005, EC 2.7.7.18). Catalysed by nicotinate-nucleotide adenylyltransferase: nadD (H7846_01595).
Step 5: Deamino-NAD+ => NAD+. ATP + Deamino-NAD+ + L-Glutamine + H2O <=> AMP + Diphosphate + NAD+ + L-Glutamate (R00257, EC 6.3.5.1). Catalysed by NAD+ synthase (glutamine-hydrolysing): H7846_07910.

Further reactions:
Succinate semialdehyde => Succinate. Succinate semialdehyde + NAD+ + H2O <=> Succinate + NADH + H+ (R00713, EC 1.2.1.16). Catalysed by succinate-semialdehyde dehydrogenase / glutarate-semialdehyde dehydrogenase: H7846_14445.
Succinate semialdehyde => Succinate. Succinate semialdehyde + NADP+ + H2O <=> Succinate + NADPH + H+ (R00714, EC 1.2.1.16, 1.2.1.79). Catalysed by succinate-semialdehyde dehydrogenase / glutarate-semialdehyde dehydrogenase: H7846_14445.
Nicotinate D-ribonucleotide <=> Nicotinate. Nicotinate D-ribonucleotide + Diphosphate + ADP + Orthophosphate <=> Nicotinate + 5-Phospho-alpha-D-ribose 1-diphosphate + ATP + H2O + H+ (R01724, EC 6.3.4.21). Catalysed by nicotinate phosphoribosyltransferase: pncB (H7846_08700).
Nicotinate D-ribonucleoside <=> Nicotinate. Nicotinate D-ribonucleoside + Orthophosphate <=> Nicotinate + alpha-D-Ribose 1-phosphate + H+ (R02295, EC 2.4.2.1). Catalysed by purine-nucleoside phosphorylase: H7846_08740.
Deamino-NAD+ => Nicotinate D-ribonucleotide. Deamino-NAD+ + H2O <=> AMP + Nicotinate D-ribonucleotide (R03004, EC 3.6.1.9). Catalysed by nucleoside triphosphate diphosphatase: mazG (H7846_07350).
Nicotinamide => Nicotinate. Nicotinamide + H2O <=> Nicotinate + Ammonia (R01268, EC 3.5.1.19). Catalysed by nicotinamidase/pyrazinamidase: pncA (H7846_06415).
NAD+ => Nicotinamide D-ribonucleotide. NAD+ + H2O <=> AMP + Nicotinamide D-ribonucleotide (R00103, EC 3.6.1.9). Catalysed by nucleoside triphosphate diphosphatase: mazG.
Nicotinamide D-ribonucleotide <=> NAD+. ATP + Nicotinamide D-ribonucleotide <=> Diphosphate + NAD+ (R00137, EC 2.7.7.18). Catalysed by nicotinate-nucleotide adenylyltransferase: nadD.
NAD+ => NADP+. ATP + NAD+ <=> ADP + NADP+ (R00104, EC 2.7.1.23). Catalysed by NAD+ kinase: H7846_07480.
NAD+ <=> NADP+. NADPH + NAD+ <=> NADP+ + NADH (R00112, EC 1.6.1.1). Catalysed by NAD(P) transhydrogenase: sthA (H7846_17025).
Nicotinamide-beta-riboside <=> Nicotinamide. Nicotinamide-beta-riboside + Orthophosphate <=> Nicotinamide + alpha-D-Ribose 1-phosphate (R02294, EC 2.4.2.1). Catalysed by purine-nucleoside phosphorylase: H7846_08740.

This pathway is Nicotinate and nicotinamide metabolism - Edaphobacter albus.
KEGG pathway edg00760
Class: Metabolism > Metabolism of cofactors and vitamins

Modules complete in this genome:
NAD biosynthesis, aspartate => quinolinate => NAD (M00115)
